One subsystem of 16bestgem Chordaria linearis, a genome-scale metabolic model of Chordaria linearis: 6 reactions and 28 genes.

1. (R)-Mevalonate:NADP+ oxidoreductase (CoA acylating)
   2 NADP+ + CoA + (R)-mevalonate ⇌ 2 H+ + 2 NADPH + (S)-3-hydroxy-3-methylglutaryl-CoA  (cytosol)
   Genes: (C_linearis_contig16_3777_1) or (C_linearis_contig21_5337_1) or (C_linearis_contig69_14237_1) or (C_linearis_contig21_5337_1 and C_linearis_contig21_5336_1) or (C_linearis_contig16_3779_1) or (C_linearis_contig16_3777_1 and C_linearis_contig21_5337_1 and C_linearis_contig21_5336_1)

2. (S)-3-Hydroxy-3-methylglutaryl-CoA acetoacetyl-CoA-lyase
   acetoacetyl-CoA + H2O + acetyl-CoA ⇌ H+ + CoA + (S)-3-hydroxy-3-methylglutaryl-CoA  (cytosol)
   Genes: (C_linearis_contig2_4990_1) or (C_linearis_contig38_9537_1) or (C_linearis_contig28_7133_1) or (C_linearis_contig51_11982_1 and C_linearis_contig51_11987_1 and C_linearis_contig51_11984_1 and C_linearis_contig51_11986_1 and C_linearis_contig51_11980_1 and C_linearis_contig51_11981_1 and C_linearis_contig51_11983_1 and C_linearis_contig51_11985_1) or (C_linearis_contig38_9537_1 and C_linearis_contig2_4990_1) or (C_linearis_contig28_7133_1 and C_linearis_contig28_7132_1) or (C_linearis_contig28_7132_1)

3. Acetyl-CoA:acetyl-CoA C-acetyltransferase
   2 acetyl-CoA ⇌ acetoacetyl-CoA + CoA  (cytosol)
   Genes: (C_linearis_contig2_4725_1) or (C_linearis_contig11_1278_1) or (C_linearis_contig66_13894_1) or (C_linearis_contig10_625_1) or (C_linearis_contig4_9946_1) or (C_linearis_contig77_15282_1)

4. ATP:(R)-mevalonate 5-phosphotransferase
   (R)-mevalonate + ATP ⇌ H+ + (R)-5-phosphomevalonate + ADP  (cytosol)
   Genes: C_linearis_contig4_9865_1

5. ATP:isopentenyl phosphate phosphotransferase
   3-methylbut-3-en-1-yl phosphate + ATP ⇌ 3-methylbut-3-en-1-yl diphosphate + ADP  (cytosol)
   Genes: C_linearis_contig25_6379_1

6. Isopentenyl-diphosphate delta3-delta2-isomerase
   3-methylbut-3-en-1-yl diphosphate ⇌ prenyl diphosphate  (cytosol)
   Genes: (C_linearis_contig62_13479_1) or (C_linearis_contig17_4038_1) or (C_linearis_contig4_9819_1)

Genes: C_linearis_contig16_3777_1, C_linearis_contig21_5337_1, C_linearis_contig69_14237_1, C_linearis_contig21_5336_1, C_linearis_contig16_3779_1, C_linearis_contig2_4725_1, C_linearis_contig11_1278_1, C_linearis_contig66_13894_1, C_linearis_contig10_625_1, C_linearis_contig4_9946_1, C_linearis_contig77_15282_1, C_linearis_contig2_4990_1, C_linearis_contig38_9537_1, C_linearis_contig28_7133_1, C_linearis_contig51_11982_1, C_linearis_contig51_11987_1, C_linearis_contig51_11984_1, C_linearis_contig51_11986_1, C_linearis_contig51_11980_1, C_linearis_contig51_11981_1, C_linearis_contig51_11983_1, C_linearis_contig51_11985_1, C_linearis_contig28_7132_1, C_linearis_contig62_13479_1, C_linearis_contig17_4038_1, C_linearis_contig4_9819_1, C_linearis_contig4_9865_1, C_linearis_contig25_6379_1

Subsystem: mevalonate pathway II (archaea)